Organism: Davidia involucrata
Source: MapMan bin assignment (PLAZA 5.0)

Genes assigned to this bin (7):
Dinv15442, Dinv14989, Dinv08799, Dinv18702, Dinv16529, Dinv18360, Dinv05809

MapMan bin: Photosynthesis > CAM/C4 photosynthesis > phosphoenolpyruvate (PEP) carboxylase activity > PEP carboxylase
Identifier: 1.4.1.1
Parent bin: Photosynthesis > CAM/C4 photosynthesis > phosphoenolpyruvate (PEP) carboxylase activity
